Organism: Marinomonas spartinae. Proteins placed by automatic annotation (unreviewed entries).

Sub-pathway: D-ribose 5-phosphate from D-ribulose 5-phosphate (non-oxidative stage)
Step 1 of 1: ribose-5-phosphate isomerase (EC 5.3.1.6). Genes: rpiA (MSP8886_03597, A0A1A8TPJ2)
  aldehydo-D-ribose 5-phosphate = D-ribulose 5-phosphate [RHEA:14657]

Sub-pathway: D-glyceraldehyde 3-phosphate and beta-D-fructose 6-phosphate from D-ribose 5-phosphate and D-xylulose 5-phosphate (non-oxidative stage)
Step 2 of 3: transaldolase (EC 2.2.1.2). Genes: talB (MSP8886_02777, A0A1A8TJA0)
  D-sedoheptulose 7-phosphate + D-glyceraldehyde 3-phosphate = D-erythrose 4-phosphate + beta-D-fructose 6-phosphate [RHEA:17053]

Sub-pathway: D-ribulose 5-phosphate from D-glucose 6-phosphate (oxidative stage)
Step 1 of 3: glucose-6-phosphate dehydrogenase (NADP(+)) (EC 1.1.1.49); glucose-6-phosphate dehydrogenase [NAD(P)(+)] (EC 1.1.1.363). Genes: zwf (MSP8886_01006, A0A1A8T8Q3)
  D-glucose 6-phosphate + NADP(+) = 6-phospho-D-glucono-1,5-lactone + NADPH + H(+) [RHEA:15841]
Step 3 of 3: phosphogluconate dehydrogenase (NADP(+)-dependent, decarboxylating) (EC 1.1.1.44). Genes: gndA (MSP8886_01114, A0A1A8TA25)
  6-phospho-D-gluconate + NADP(+) = D-ribulose 5-phosphate + CO2 + NADPH [RHEA:10116]

Pathway: pentose phosphate pathway (carbohydrate degradation) in Marinomonas spartinae.
